Mitophagy - animal - Chionomys nivalis (European snow vole)
KEGG pathway cnl04137
Organism: Chionomys nivalis (European snow vole) (Eukaryotes > Animals > Mammals > Rodents)
The steps and any description are KEGG's general ones. This genome's genes are matched to them by orthology.
Only part of this genome's gene assignments is listed here.
Class: Cellular Processes > Transport and catabolism

Interactions and regulation (reference wiring, genes placed by orthology):
  Key: -> activation, -| inhibition, => induced expression, =| repressed expression, --- binding, -+- dissociation, ..> indirect effect, -/- lost interaction, ... state change.
  Amfr -> the complex of Rps27a group (Rps27a, Ubc, Ubb, 130885988 [RP-S27Ae], 130872891 [UBB_C]) + Mfn1 group (Mfn1, Mfn2, Rhot1, Rhot2, Fkbp8, Tomm70, 130871563 [FKBP8]) (ubiquitination)
  Traf2 -> the complex of Rps27a group + Mfn1 group (ubiquitination)
  the complex of Pink1 + Tomm40/Tomm40l + Tomm70 + Tomm20 + Tomm7 -> Siah1; Arih1; Becn1
  the complex of Pink1 + Tomm40/Tomm40l + Tomm70 + Tomm20 + Tomm7 -> Prkn (phosphorylation)
  Arih1 -> the complex of Rps27a group + Mfn1 group (ubiquitination)
  Siah1 -> the complex of Rps27a group + Mfn1 group (ubiquitination)
  Prkn -> the complex of Rps27a group + Mfn1 group (ubiquitination)
  Prkn -| Mfn2
  Pink1 -> Bcl2l1 (phosphorylation)
  Bcl2l1 -| Pgam5
  Pgam5 -| Fundc1 (dephosphorylation)
  Fundc1 --- Gabarapl2 group (Gabarapl2, Gabarap, Gabarapl1, Map1lc3b, Map1lc3a, 130877882 [GABARAP], 130872733 [MAP1LC], 130879334 [MAP1LC])
  Huwe1 -> the complex of Rps27a group + Mfn1 group (ubiquitination)
  Mul1 -> the complex of Rps27a group + Mfn1 group (ubiquitination)
  Tbk1 -> Sqstm1; Optn (phosphorylation)
  Sqstm1 --- Gabarapl2 group
  Optn --- Gabarapl2 group
  Usp8 -> Prkn
  Usp30 -| Mfn1 group
  Mfn1 group --- Tax1bp1; Sqstm1; Optn; Nbr1
  Tax1bp1 --- Gabarapl2 group
  Nbr1 --- Gabarapl2 group
  Csnk2b -| Fundc1 (phosphorylation)
  Src -| Fundc1 (phosphorylation)
  Ulk1 -> Fundc1; Bnip3 (phosphorylation)
  Bnip3 --- Gabarapl2 group
  Eif2ak3 phosphorylates Eif2s1
  Eif2s1 -> Atf4
  Atf4 => Prkn
  Hras group (Hras, Kras, Nras, Mras, Rras, Rras2) -> Hif1a (indirect effect)
  Hif1a => Bnip3
  Mapk8/Mapk10/Mapk9 -> Jun (phosphorylation)
  E2f1 => Bnip3
  Rela =| Bnip3
  Fkbp8/130871563 [FKBP8] --- Gabarapl2 group
  Mul1 --- Gabarapl2 group
  Phb2 --- Gabarapl2 group
  Nlrx1 --- Gabarapl2 group
  Mtx2/Mtx3/Mtx1 --- Gabarapl2 group
  Rabgef1 -> Rab5a group (Rab5a, Rab5b, Rab5c, 130875798 [RAB5A])
  the complex of Mon1b/Mon1a + Ccz1 -> Rab7a/Rab7b
  Prkn -> Mitf; Tfe3 (indirect effect)
  Fis1 -> Tbc1d15/Tbc1d17
  Tbc1d15/Tbc1d17 -> Rab7a/Rab7b

Genes:
  Hras (130879458): GTPase HRas [K02833]
  Rps27a (130875698): ubiquitin-small subunit ribosomal protein S27Ae [K02977]
  130885988: ubiquitin-small subunit ribosomal protein S27Ae [K02977]
  Csnk2b (130862174): casein kinase II subunit beta [K03115]
  Traf2 (130864554): TNF receptor-associated factor 2 [K03173; EC 2.3.2.27]
  Eif2s1 (130882343): translation initiation factor 2 subunit 1 [K03237]
  Atf4 (130888772): cyclic AMP-dependent transcription factor ATF-4 [K04374]
  Mapk8 (130874297): mitogen-activated protein kinase 8/9/10 (c-Jun N-terminal kinase) [K04440; EC 2.7.11.24]
  Mapk10 (130875479): mitogen-activated protein kinase 8/9/10 (c-Jun N-terminal kinase) [K04440; EC 2.7.11.24]
  Mapk9 (130876768): mitogen-activated protein kinase 8/9/10 (c-Jun N-terminal kinase) [K04440; EC 2.7.11.24]
  Jun (130884233): transcription factor AP-1 [K04448]
  Tp53 (130878343): tumor protein p53 [K04451]
  Siah1 (130863309): E3 ubiquitin-protein ligase SIAH1 [K04506; EC 2.3.2.27]
  Prkn (130870371): parkin [K04556; EC 2.3.2.31]
  Bcl2l1 (130881882): Bcl-2-like 1 (apoptosis regulator Bcl-X) [K04570]
  Sp1 (130888676): transcription factor Sp1 [K04684]
  Rela (130880360): transcription factor p65 [K04735]
  Tbk1 (130866445): TANK-binding kinase 1 [K05410; EC 2.7.11.10]
  Pink1 (130883447): PTEN induced putative kinase 1 [K05688; EC 2.7.11.1]
  Src (130881201): tyrosine-protein kinase Src [K05704; EC 2.7.10.2]
  Mfn2 (130883665): mitofusin 2 [K06030; EC 3.6.5.-]
  Kras (130872316): GTPase KRas [K07827]
  Nras (130889791): GTPase NRas [K07828]
  Rras (130868929): Ras-related protein R-Ras [K07829]
  Rras2 (130879457): Ras-related protein R-Ras2 [K07830]
  Mras (130873308): Ras-related protein M-Ras [K07831]
  Rhot1 (130877384): mitochondrial Rho GTPase 1 [K07870; EC 3.6.5.-]
  Rhot2 (130876976): mitochondrial Rho GTPase 2 [K07871; EC 3.6.5.-]
  Rab5a (130862088): Ras-related protein Rab-5A [K07887]
  130875798: Ras-related protein Rab-5A [K07887]
  Rab5b (130866388): Ras-related protein Rab-5B [K07888]
  Rab5c (130878703): Ras-related protein Rab-5C [K07889]
  Rab7a (130879955): Ras-related protein Rab-7A [K07897; EC 3.6.5.2]
  Rab7b (130874853): Ras-related protein Rab-7B [K07898]
  Hif1a (130882384): hypoxia-inducible factor 1 alpha [K08268]
  Becn1 (130878518): beclin [K08334]
  Gabarapl2 (130863827): GABA(A) receptor-associated protein [K08341]
  130877882: GABA(A) receptor-associated protein [K08341]
  Gabarap (130878602): GABA(A) receptor-associated protein [K08341]
  Gabarapl1 (130889435): GABA(A) receptor-associated protein [K08341]
  Ubc (130871616): ubiquitin B/C [K08770]
  130872891: ubiquitin B/C [K08770]
  Ubb (130877763): ubiquitin B/C [K08770]
  Eif2ak3 (130879432): eukaryotic translation initiation factor 2-alpha kinase 3 [K08860; EC 2.7.11.1]
  Tfe3 (130867604): transcription factor E3 [K09105]
  Foxo3 (130867423): forkhead box protein O3 [K09408]
  Mitf (130877661): microphthalmia-associated transcription factor [K09455]
  Fkbp8 (130863021): FK506-binding protein 8 [K09574; EC 5.2.1.8]
  130871563: FK506-binding protein 8 [K09574; EC 5.2.1.8]
  Map1lc3b (130863797): microtubule-associated protein 1 light chain [K10435]
  130872733: microtubule-associated protein 1 light chain [K10435]
  130879334: microtubule-associated protein 1 light chain [K10435]
  Map1lc3a (130881844): microtubule-associated protein 1 light chain [K10435]
  Huwe1 (130867720): E3 ubiquitin-protein ligase HUWE1 [K10592; EC 2.3.2.26]
  Amfr (130863332): E3 ubiquitin-protein ligase AMFR [K10636; EC 2.3.2.36]
  Tomm40 (130870345): mitochondrial import receptor subunit TOM40 [K11518]
  Tomm40l (130874898): mitochondrial import receptor subunit TOM40 [K11518]
  Usp8 (130881128): ubiquitin carboxyl-terminal hydrolase 8 [K11839; EC 3.4.19.12]
  Usp30 (130871435): ubiquitin carboxyl-terminal hydrolase 30 [K11851; EC 3.4.19.12]
  Arih1 (130872918): ariadne-1 [K11968; EC 2.3.2.31]
  Nlrx1 (130873426): NLR family member X1 [K12653]
  Vcp (130887903): transitional endoplasmic reticulum ATPase [K13525]
  Sqstm1 (130877901): sequestosome 1 [K14381]
  Bnip3 (130879713): BCL2/adenovirus E1B 19 kDa protein-interacting protein 3 [K15464]
  Pgam5 (130872171): serine/threonine-protein phosphatase PGAM5 [K15637; EC 3.1.3.16]
  Mul1 (130883761): E3 ubiquitin-protein ligase MUL1 [K15688; EC 2.3.2.27]
  Phb2 (130869552): prohibitin 2 [K17081]
  E2f1 (130881476): transcription factor E2F1 [K17454]
  Tomm70 (130870903): mitochondrial import receptor subunit TOM70 [K17768]
  Tomm20 (130864052): mitochondrial import receptor subunit TOM20 [K17770]
  Tomm7 (130877582): mitochondrial import receptor subunit TOM7 [K17771]
  Mtx2 (130864809): metaxin [K17776]
  Mtx3 (130887339): metaxin [K17776]
  Mtx1 (130889487): metaxin [K17776]
  Atg9a (130863194): autophagy-related protein 9 [K17907]
  Atg9b (130875684): autophagy-related protein 9 [K17907]
  Fis1 (130871877): mitochondrial fission 1 protein [K17969]
  Fundc1 (130867645): FUN14 domain-containing protein 1 [K17986]
  Nbr1 (130877556): next to BRCA1 gene 1 protein [K17987]
  Tbc1d17 (130868943): TBC1 domain family member 17 [K19945]
  Optn (130885864): optineurin [K19946]
  Rabgef1 (130871502): Rab5 GDP/GTP exchange factor [K20131]
  Tbc1d15 (130866367): TBC1 domain family member 15 [K20168]
  Mon1b (130863594): vacuolar fusion protein MON1 [K20195]
  Mon1a (130873988): vacuolar fusion protein MON1 [K20195]
  Tax1bp1 (130880599): Tax1-binding protein 1 [K21347]
  Mfn1 (130865871): mitofusin 1 [K21356; EC 3.6.5.-]
  Ulk1 (130871075): serine/threonine-protein kinase ULK1 [K21357; EC 2.7.11.1]
  Ccz1 (130870799): vacuolar fusion protein CCZ1, animal type [K27045]
